Glycerol fermentation in Saccharomyces cerevisiae x Saccharomyces kudriavzevii VIN7

Class: Polyol metabolism. Proteins placed by automatic annotation (unreviewed entries).

Sub-pathway: glycerone phosphate from glycerol (oxidative route)
Step 2 of 2: glycerone kinase (EC 2.7.1.29); triokinase (EC 2.7.1.28). Genes: VIN7_2494 (H0GIE9), VIN7_3596 (H0GLR7), VIN7_9009 (H0GYZ4)
  dihydroxyacetone + ATP = dihydroxyacetone phosphate + ADP + H(+) [RHEA:15773]
  D-glyceraldehyde + ATP = D-glyceraldehyde 3-phosphate + ADP + H(+) [RHEA:13941]
